A KEGG organism pathway
Organism: Babylonia areolata (ivory shell) (Eukaryotes > Animals > other Protostomes > Mollusks)
Derived from the reference map by orthology, which does not show that the pathway is active here.
Only part of this genome's gene assignments is listed here.

[Reaction sequence 1 (genes listed for only part of it)]
1) L-Tyrosine <=> 3-(4-Hydroxyphenyl)pyruvate. L-Tyrosine + 2-Oxoglutarate <=> 3-(4-Hydroxyphenyl)pyruvate + L-Glutamate (R00734, EC 2.6.1.1, 2.6.1.5). Catalysed by tyrosine aminotransferase: 143285468; aspartate aminotransferase, cytoplasmic: 143293711; aspartate aminotransferase, mitochondrial: 143286049; bifunctional aspartate aminotransferase and glutamate/aspartate-prephenate aminotransferase: 143276457.
2) 3-(4-Hydroxyphenyl)pyruvate => Homogentisate. Reaction R02521.
3) Homogentisate => 4-Maleylacetoacetate. Homogentisate + Oxygen <=> 4-Maleylacetoacetate (R02519, EC 1.13.11.5). Catalysed by homogentisate 1,2-dioxygenase: 143297896.
4) 4-Maleylacetoacetate <=> 4-Fumarylacetoacetate (R03181, EC 5.2.1.2). Catalysed by maleylacetoacetate isomerase: 143280890.
5) 4-Fumarylacetoacetate => Acetoacetate + Fumarate. Acetoacetate + Fumarate <=> 4-Fumarylacetoacetate + H2O (R01364, EC 3.7.1.2). Catalysed by fumarylacetoacetase: 143291232.

[Further reactions]
* L-Tyrosine => 3,4-Dihydroxy-L-phenylalanine. Tetrahydrobiopterin + L-Tyrosine + Oxygen <=> 3,4-Dihydroxy-L-phenylalanine + Dihydrobiopterin + H2O (R01815, EC 1.14.16.2). Catalysed by tyrosine 3-monooxygenase: 143297883.
* 3-Fumarylpyruvate => Pyruvate + Fumarate. 3-Fumarylpyruvate + H2O <=> Fumarate + Pyruvate (R01085, EC 3.7.1.5). Catalysed by acylpyruvate hydrolase: 143279420.
* 3,4-Dihydroxyphenylethyleneglycol <=> 3,4-Dihydroxymandelaldehyde. 3,4-Dihydroxyphenylethyleneglycol + NAD+ <=> 3,4-Dihydroxymandelaldehyde + NADH + H+ (R04880, EC 1.1.1.1). Catalysed by S-(hydroxymethyl)glutathione dehydrogenase / alcohol dehydrogenase: 143281648.

[Other genes on the map]
* 143287243: tyrosine decarboxylase [K22329; EC 4.1.1.25]

The pathway described above: Tyrosine metabolism - Babylonia areolata (ivory shell)
KEGG pathway barl00350
Class: Metabolism > Amino acid metabolism
